Ergothioneine biosynthesis in Mycobacterium numidiamassiliense

Class: Amino-acid biosynthesis. Proteins placed by automatic annotation (unreviewed entries).

Member: glutamate--cysteine ligase (EC 6.3.2.2). Genes: egtA (MNAB215_2134, A0A2U3P874)
  L-cysteine + L-glutamate + ATP = gamma-L-glutamyl-L-cysteine + ADP + phosphate + H(+) [RHEA:13285]
Member: L-histidine N(alpha)-methyltransferase (EC 2.1.1.44). Genes: egtD (MNAB215_2137, A0A2U3P852)
  L-histidine + 3 S-adenosyl-L-methionine = hercynine + 3 S-adenosyl-L-homocysteine + 3 H(+) [RHEA:38471]
Member: gamma-glutamyl hercynylcysteine S-oxide hydrolase (EC 3.5.1.118). Genes: egtC (MNAB215_2136, A0A2U3P856)
  gamma-L-glutamyl-hercynylcysteine S-oxide + H2O = S-(hercyn-2-yl)-L-cysteine S-oxide + L-glutamate [RHEA:42684]
